DNA replication - Aliisedimentitalea scapharcae
KEGG pathway asca03030
Organism: Aliisedimentitalea scapharcae (Prokaryotes > Bacteria > Alphaproteobacteria > Aliisedimentitalea)
Projected from a reference pathway through KEGG orthologs, so not all of it need apply to this organism.
Class: Genetic Information Processing > Replication and repair

A complex network of interacting proteins and enzymes is required for DNA replication. Generally, DNA replication follows a multistep enzymatic pathway. At the DNA replication fork, a DNA helicase (DnaB or MCM complex) precedes the DNA synthetic machinery and unwinds the duplex parental DNA in cooperation with the SSB or RPA. On the leading strand, replication occurs continuously in a 5 to 3 direction, whereas on the lagging strand, DNA replication occurs discontinuously by synthesis and joining of short Okazaki fragments. In prokaryotes, the leading strand replication apparatus consists of a DNA polymerase (pol III core), a sliding clamp (beta), and a clamp loader (gamma delta complex). The DNA primase (DnaG) is needed to form RNA primers. Normally, during replication of the lagging-strand DNA template, an RNA primer is removed either by an RNase H or by the 5 to 3 exonuclease activity of DNA pol I, and the DNA ligase joins the Okazaki fragments. In eukaryotes, three DNA polymerases (alpha, delta, and epsilon) have been identified. DNA primase forms a permanent complex with DNA polymerase alpha. PCNA and RFC function as a clamp and a clamp loader. FEN 1 and RNase H1 remove the RNA from the Okazaki fragments and DNA ligase I joins the DNA.

Genes:
  dnaQ (QEZ52_01280): (GenBank) DNA polymerase III subunit epsilon [K02342; EC 2.7.7.7]
  QEZ52_08825: 3'-5' exonuclease [K02342; EC 2.7.7.7]
  QEZ52_17845: 3'-5' exonuclease [K02342; EC 2.7.7.7]
  dnaE (QEZ52_15645): (GenBank) DNA polymerase III subunit alpha [K02337; EC 2.7.7.7]
  QEZ52_04045: DNA polymerase III subunit gamma/tau [K02343; EC 2.7.7.7]
  QEZ52_06680: DNA polymerase III subunit delta' [K02341; EC 2.7.7.7]
  QEZ52_19935: DNA polymerase III subunit delta [K02340; EC 2.7.7.7]
  QEZ52_10760: DNA polymerase III subunit chi [K02339; EC 2.7.7.7]
  dnaN (QEZ52_00010): (GenBank) DNA polymerase III subunit beta [K02338; EC 2.7.7.7]
  QEZ52_00390: DnaB-like helicase C-terminal domain-containing protein [K02314; EC 5.6.2.3]
  QEZ52_14220: replicative DNA helicase [K02314; EC 5.6.2.3]
  dnaG (QEZ52_13275): (GenBank) DNA primase [K02316; EC 2.7.7.101]
  ssb (QEZ52_11230): (GenBank) single-stranded DNA-binding protein [K03111]
  rnhA (QEZ52_03360): (GenBank) ribonuclease HI [K03469; EC 3.1.26.4]
  QEZ52_03010: ribonuclease HII [K03470; EC 3.1.26.4]
  polA (QEZ52_19495): (GenBank) DNA polymerase I [K02335; EC 2.7.7.7]
  ligA (QEZ52_11370): (GenBank) NAD-dependent DNA ligase LigA [K01972; EC 6.5.1.2]
